One subsystem of Gut microbiome atlas model msp_0181, a genome-scale metabolic model of unclassified Marvinbryantia (metagenomic species pangenome msp_0181): 7 reactions.
The model file names no subsystems; reactions are grouped by the subsystem or pathway that their identifiers have in BiGG, VMH, KEGG or MetaCyc, so a group may be only a fragment of its pathway.

1. L-Asparagine hydro-lyase, EC 4.2.1.65
   L-Asparagine -> H2O + L-3-Cyanoalanine  (cytosol)

2. 3-Cyano-L-alanine aminohydrolase, EC 3.5.5.4
   2 H2O + L-3-Cyanoalanine <-> NH3 + L-Aspartate  (cytosol)

3. gamma-Amino-gamma-cyanobutanoate aminohydrolase, EC 3.5.5.1
   NH3 + L-Glutamate -> 2 H2O + H+ + 4-Amino-4-cyanobutanoic acid  (cytosol)

4. amygdalin beta-glucosidase, EC 3.2.1.117
   H2O + (R)-Amygdalin -> D-Glucose + (R)-Prunasin  (cytosol)

5. (R)-Prunasin beta-D-glucohydrolase, EC 3.2.1.118
   H2O + (R)-Prunasin -> D-Glucose + Mandelonitrile  (cytosol)

6. alpha-Aminopropiononitrile aminohydrolase, EC 3.5.5.1
   NH3 + Alanine -> 2 H2O + H+ + alpha-Aminopropiononitrile  (cytosol)

7. nitrilase, EC 3.5.5.1
   NH3 + L-Alanine -> 2 H2O + H+ + alpha-Aminopropiononitrile  (cytosol)

Subsystem: Cyanoamino acid metabolism